A KEGG organism pathway
Organism: Nocardioides dongxiaopingii (Prokaryotes > Bacteria > Actinomycetota > Nocardioides)
Derived from the reference map by orthology, which does not show that the pathway is active here.

## Genes
* FE634_02235: hypothetical protein [K01481; EC 3.5.3.15]
* hutH (FE634_19770): histidine ammonia-lyase [K01745; EC 4.3.1.3]

This pathway is Cornified envelope formation - Nocardioides dongxiaopingii.
KEGG pathway noo04382
Class: Organismal Systems > Development and regeneration
